Organism: Nelumbo nucifera

Inferred computationally, by protein orthology, from the curated rice pathway; names of forms and residue numbers follow that pathway's proteins.

Steps (the source gives no order):

Reaction 1: Expression of ARF1
Outputs: NNU_24584-RA
Compartment: nucleoplasm

Reaction 2: Expression of MPK3
Outputs: NNU_12448-RA
Compartment: nucleoplasm

Reaction 3: Expression of MPK6
Outputs: NNU_12448-RA
Compartment: nucleoplasm
Activated by: IAA
Where:
  IAA = indole-3-acetic acid

Members (2): NNU_12448-RA, NNU_24584-RA

Name of the pathway: Root elongation
Plant Reactome R-NNU-9675508

Parent pathway: Root structure development